Chromatin organisation > nucleosome remodeling > ISWI chromatin remodeling complexes > ISWI-CRA complex > component FHA
Cucumis sativus, MapMan bin assignment (MapMan store resource 536)

Identifier: 12.4.2.3.3
Parent bin: Chromatin organisation > nucleosome remodeling > ISWI chromatin remodeling complexes > ISWI-CRA complex

Genes assigned to this bin (1):
- csav3_3g030030
